Organism: Homo sapiens

Components:
- COX19 (Cytochrome c oxidase assembly protein COX19, UniProt Q49B96)
- COA4 (Cytochrome c oxidase assembly factor 4 homolog, mitochondrial, UniProt Q9NYJ1)
- COX11 (Cytochrome c oxidase assembly protein COX11, mitochondrial, UniProt Q9Y6N1)

hu.MAP: huMAP3_13818.1
Evidence: machine learning method evidence used in automatic assertion (ECO:0008004)

Complex: Predicted complex COA4-COX11-COX19
Complex Portal accession: CPX-16125